Integrated stress response (ISR) signaling pathway - Cupriavidus metallidurans
KEGG pathway rme04156
Organism: Cupriavidus metallidurans (Prokaryotes > Bacteria > Betaproteobacteria > Cupriavidus)
The steps and any description are KEGG's general ones. This genome's genes are matched to them by orthology.
Class: Cellular Processes > Cell growth and death

Genes
* htpG (Rmet_2506): molecular chaperone HSP90 family [K04079]
* Rmet_R0005: tRNA-Met [K14230]
* Rmet_R0010: tRNA-Met [K14230]
* Rmet_R0019: tRNA-Met [K14230]
* Rmet_R0024: tRNA-Met [K14230]
* Rmet_R0044: tRNA-Met [K14230]
* dnaK (Rmet_2922): chaperone Hsp70, co-chaperone with DnaJ [K04043]
* groL (Rmet_0616): Cpn60 chaperonin GroEL, large subunit of GroESL [K04077; EC 5.6.1.7]
* Rmet_2633: Uncharacterized protein involved in cation transport (ChaC-like protein) [K07232; EC 4.3.2.7]
